Pathway: Steroid degradation - Streptomyces xanthophaeus
KEGG pathway sxt00984
Organism: Streptomyces xanthophaeus (Prokaryotes > Bacteria > Actinomycetota > Streptomyces)
Projected from a reference pathway through KEGG orthologs, so not all of it need apply to this organism.
Class: Metabolism > Xenobiotics biodegradation and metabolism

## Reactions
Cholesterol => Cholest-4-en-3-one. Cholesterol + Oxygen <=> Cholest-4-en-3-one + Hydrogen peroxide (R01459, EC 1.1.3.6). Catalysed by cholesterol oxidase: choB (KPP03845_106754), choD (KPP03845_104576), choA (KPP03845_102380).
Cholest-4-en-3-one => Delta4-Dafachronic acid. Cholest-4-en-3-one + 6 Reduced ferredoxin + 6 H+ + 3 Oxygen <=> Delta4-Dafachronic acid + 6 Oxidized ferredoxin + 4 H2O (R11357, EC 1.14.15.29). Catalysed by cholest-4-en-3-one 26-monooxygenase: KPP03845_102563.
Androstenedione => Androsta-1,4-diene-3,17-dione. Androstenedione + Acceptor <=> Androsta-1,4-diene-3,17-dione + Reduced acceptor (R09884, EC 1.3.99.4). Catalysed by 3-oxosteroid 1-dehydrogenase: kstD (KPP03845_101052).
3-Hydroxy-9,10-secoandrosta-1,3,5(10)-triene-9,17-dione => 3,4-Dihydroxy-9,10-secoandrosta-1,3,5(10)-triene-9,17-dione. 3-Hydroxy-9,10-secoandrosta-1,3,5(10)-triene-9,17-dione + Reduced FMN + Oxygen <=> 3,4-Dihydroxy-9,10-secoandrosta-1,3,5(10)-triene-9,17-dione + FMN + H2O (R09819, EC 1.14.14.12). Catalysed by 3-hydroxy-9,10-secoandrosta-1,3,5(10)-triene-9,17-dione monooxygenase reductase component: hsaB_2 (KPP03845_102821), hsaB_3 (KPP03845_103416).
3-[(3aS,4S,7aS)-7a-Methyl-1,5-dioxo-octahydro-1H-inden-4-yl]propanoate => 3-[(3aS,4S,7aS)-7a-Methyl-1,5-dioxo-octahydro-1H-inden-4-yl]propanoyl-CoA. ATP + 3-[(3aS,4S,7aS)-7a-Methyl-1,5-dioxo-octahydro-1H-inden-4-yl]propanoate + CoA <=> AMP + Diphosphate + 3-[(3aS,4S,7aS)-7a-Methyl-1,5-dioxo-octahydro-1H-inden-4-yl]propanoyl-CoA (R10769, EC 6.2.1.41). Catalysed by HIP---CoA ligase: fadD3_2 (KPP03845_103393).
